# Plekha4
Organism: Rattus norvegicus (translated from human by orthology)
Evidence: text mining, prediction, high-throughput screens or automatic expansion of pathway diagrams; not curated as such by hand
Identifier: P60669
Protein name: Pleckstrin homology domain-containing family A member 4

Text-mined or predicted regulation:
Transcription factors without a cited paper, each regulates transcription of Plekha4: A0A8I5ZMQ8, Egr1, Ets1, Fos, Zfp263 [PAZAR, DoRothEA confidence D]; Gata1, Gata2, Tal1 [ENCODE-proximal]; Nfya, Nfyb, Pknox1, Six5, Znf143 [ReMap, DoRothEA confidence D]; Tead2 [ARACNe-GTEx, ReMap, DoRothEA confidence C]